Organism: Trichophyton soudanense CBS 452.61. Proteins placed by automatic annotation (unreviewed entries).

Member: triose-phosphate isomerase (EC 5.3.1.1). Genes: H105_03551 (A0A022XVK2), H105_00171 (A0A022Y8I0)
  D-glyceraldehyde 3-phosphate = dihydroxyacetone phosphate [RHEA:18585]
Member: phosphoenolpyruvate carboxykinase (ATP) (EC 4.1.1.49). Genes: H105_07422 (A0A022XHW8)
  oxaloacetate + ATP = phosphoenolpyruvate + ADP + CO2 [RHEA:18617]
Member: pyruvate carboxylase (EC 6.4.1.1). Genes: H105_06212 (A0A022XLB9)
  hydrogencarbonate + pyruvate + ATP = oxaloacetate + ADP + phosphate + H(+) [RHEA:20844]

Pathway: gluconeogenesis (carbohydrate biosynthesis) in Trichophyton soudanense CBS 452.61.
